Polyamine metabolism > polyamine degradation > FAD-dependent polyamine oxidase activities > peroxisomal polyamine oxidase (PAO2/3/4)
Panicum hallii, MapMan bin assignment (PLAZA 5.0)

Identifier: 8.5.2.2
Parent bin: Polyamine metabolism > polyamine degradation > FAD-dependent polyamine oxidase activities

Genes assigned to this bin (3):
- Pahal.7G296200
- Pahal.7G333300
- Pahal.7G333200
